Protein biosynthesis > organelle machinery > plastidial ribosome > large ribosomal subunit proteome > component psRPL11
Gossypium hirsutum, MapMan bin assignment (PLAZA 5.0)

Identifier: 17.7.2.1.9
Parent bin: Protein biosynthesis > organelle machinery > plastidial ribosome > large ribosomal subunit proteome

Genes assigned to this bin (2):
- Gohir.A11G017800
- Gohir.D11G017600
